MapMan bin: Vesicle trafficking > post-Golgi trafficking > vesicle tethering > RAB-GTPase guanyl-nucleotide exchange
Species: Schrenkiella parvula
Database: MapMan bin assignment (PLAZA 5.0)
Identifier: 22.3.4.3
Parent bin: Vesicle trafficking > post-Golgi trafficking > vesicle tethering
Child terms with annotated genes: Vesicle trafficking > post-Golgi trafficking > vesicle tethering > RAB-GTPase guanyl-nucleotide exchange > RAB-H1 GTPase nucleotide exchange factor (LOT) (1)

Vesicle trafficking > post-Golgi trafficking > vesicle tethering > RAB-GTPase guanyl-nucleotide exchange > RAB-H1 GTPase nucleotide exchange factor (LOT) (1):
- Sp1g37000
